One subsystem of EMBL GEMs Rubellimicrobium thermophilum DSM 16684, a genome-scale metabolic model of Rubellimicrobium thermophilum DSM 16684: 8 reactions and 5 genes.
The model file names no subsystems; reactions are grouped by the subsystem or pathway that their identifiers have in BiGG, VMH, KEGG or MetaCyc, so a group may be only a fragment of its pathway.

- 4-Hydroxybenzoate + H+ + Nicotinamide adenine dinucleotide phosphate - reduced + O2 => H2O + Nicotinamide adenine dinucleotide phosphate + 3,4-Dihydroxybenzoate in the cytosol. 4 hydroxybenzoate NADPHoxygen oxidoreductase  3 hydroxylating (EC 1.14.13.33), encoded by WP_021096510.1.
- O2 + 3,4-Dihydroxybenzoate => 2 H+ + Cis,cis-Butadiene-1,2,4-tricarboxylate in the cytosol. Protocatechuate 3 4 dioxygenase (EC 1.13.11.3), encoded by WP_021098875.1 and WP_021098876.1.
- H+ + Cis,cis-Butadiene-1,2,4-tricarboxylate => 4-Carboxymuconolactone in the cytosol. MUCCY kt (EC 5.5.1.2), no gene assigned.
- H+ + 4-Carboxymuconolactone => CO2 + 5-Oxo-4,5-dihydrofuran-2-acetate in the cytosol. 4CMLCL kt (EC 4.1.1.44), encoded by WP_021098874.1.
- H2O + 5-Oxo-4,5-dihydrofuran-2-acetate => H+ + 3-Oxoadipate in the cytosol. 3-oxoadipate enol-lactone hydrolase (EC 3.1.1.24), encoded by WP_021098873.1.
- Succinyl-CoA + 3-Oxoadipate => 3-Oxoadipyl-CoA + Succinate in the cytosol. 3-oxoadipate CoA-transferase (EC 2.8.3.6), no gene assigned.
- H+ + Nicotinamide adenine dinucleotide - reduced + O2 + Benzoate => Nicotinamide adenine dinucleotide + Cis-1,2-Dihydroxycyclohexa-3,5-diene-1-carboxylate in the cytosol. Benzoate 1,2-dioxygenase (EC 1.14.12.10), no gene assigned.
- Nicotinamide adenine dinucleotide + Cis-1,2-Dihydroxycyclohexa-3,5-diene-1-carboxylate => CO2 + Nicotinamide adenine dinucleotide - reduced + Catechol in the cytosol. 1,2-dihydrodihydroxybenzoate dehydrogenase (EC 1.3.1.25), no gene assigned.

Subsystem: Aromatic Compounds Degradation, B Ketoadipate pathway